# Starch and sucrose metabolism - Butyrivibrio proteoclasticus
KEGG pathway bpb00500
Organism: Butyrivibrio proteoclasticus (Prokaryotes > Bacteria > Clostridia > Butyrivibrio)
Genes are placed on KEGG's reference pathway by orthology. The organism may not use every step.
Class: Metabolism > Carbohydrate metabolism

## Glycogen biosynthesis, glucose-1P => glycogen/starch (module M00854, complete in this genome)
1) D-Glucose 1-phosphate => UDP-glucose. Reaction R00289. No gene is listed for this step.
2) UDP-glucose => Amylose. Reaction R00292. No gene is listed for this step.
3) From the substrate of step 1: D-Glucose 1-phosphate => ADP-glucose. ATP + D-Glucose 1-phosphate <=> Diphosphate + ADP-glucose (R00948, EC 2.7.7.27). Catalysed by glucose-1-phosphate adenylyltransferase: glgC2 (bpr_I1045), glgD2 (bpr_I1046), glgC1 (bpr_I0290), glgD1 (bpr_I0291).
4) ADP-glucose => Amylose. ADP-glucose + Amylose <=> ADP + Amylose (R02421, EC 2.4.1.21). Catalysed by starch synthase: glgA (bpr_I1257).
5) Amylose <=> Starch (R02110, EC 2.4.1.18). Catalysed by 1,4-alpha-glucan branching enzyme: glgB1 (bpr_I0060), glgB2 (bpr_I1344).

## Glycogen degradation, glycogen => glucose-6P (module M00855, complete in this genome)
1) Starch => D-Glucose 1-phosphate. Starch + Orthophosphate <=> Amylose + D-Glucose 1-phosphate (R02111, EC 2.4.1.1). Catalysed by glycogen phosphorylase: glgP1 (bpr_I2118), glgP2 (bpr_I2847); 4-alpha-glucanotransferase: mal77A (bpr_I2429); pullulanase: pul13A (bpr_III161).
2) D-Glucose 1-phosphate <=> D-Glucose 6-phosphate (R08639, EC 5.4.2.2). Catalysed by phosphoglucomutase: bpr_I0554, bpr_I1037.

## Further reactions
Starch => Maltodextrin. Starch + n H2O <=> (n+1) Maltodextrin (R11261, EC 3.2.1.68). Catalysed by isoamylase: glgX1 (bpr_I1232), glgX2 (bpr_I1494).
D-Glucose 1-phosphate => CDP-glucose. CTP + D-Glucose 1-phosphate <=> Diphosphate + CDP-glucose (R00956, EC 2.7.7.33). Catalysed by glucose-1-phosphate cytidylyltransferase: rfbF3 (bpr_I2510), rfbF2 (bpr_I1118), rfbF1 (bpr_I1117).
D-Glucose => D-Glucose 6-phosphate. ATP + D-Glucose <=> ADP + D-Glucose 6-phosphate (R00299, EC 2.7.1.2). Catalysed by glucokinase: glk (bpr_I0100), bpr_III021.
beta-D-Glucose 1-phosphate <=> D-Glucose 6-phosphate (R11310, EC 5.4.2.6). Catalysed by beta-phosphoglucomutase: pgmB (bpr_I0913).
D-Glucose 6-phosphate <=> D-Fructose 6-phosphate (R00771, EC 5.3.1.9). Catalysed by glucose-6-phosphate isomerase: gpi (bpr_I0035).
Cellobiose => D-Glucose. Cellobiose + H2O <=> 2 D-Glucose (R00306, EC 3.2.1.21). Catalysed by beta-glucosidase: bgl3E (bpr_I2095), bgl3B (bpr_I0847), bgl3C (bpr_I0138), xyl3A (bpr_I0184), bgl3D (bpr_I2096), gh3A (bpr_III218), bgl3A (bpr_I0693); beta-glucosidase: bgl1A (bpr_I1685).
Cellobiose => D-Glucose 1-phosphate + D-Glucose. Cellobiose + Orthophosphate <=> D-Glucose 1-phosphate + D-Glucose (R00952, EC 2.4.1.20). Catalysed by cellobiose phosphorylase: cbp94A (bpr_I2447), cbp94B (bpr_III152).
Cellulose => Cellodextrin. Cellulose + H2O <=> Cellulose + Cellodextrin (R11307, EC 3.2.1.4). Catalysed by endoglucanase: cel9B (bpr_I1593), cel5C (bpr_I1710), cel5A (bpr_I0299), cel9C (bpr_I1500), cel5B (bpr_I1499), cel9A (bpr_I2796), cel5D (bpr_I0728).
Cellodextrin => Cellobiose + D-Glucose. Cellodextrin + (n-2) H2O <=> (n-2) D-Glucose + Cellobiose (R02887, EC 3.2.1.21). Catalysed by beta-glucosidase: bgl3E, bgl3B, bgl3C, xyl3A, bgl3D, gh3A, bgl3A; beta-glucosidase: bgl1A.
Cellodextrin <=> Cellobiose (R11308, EC 3.2.1.4). Catalysed by endoglucanase: cel9B, cel5C, cel5A, cel9C, cel5B, cel9A, cel5D.
Starch <=> Dextrin + Maltose (R02112, EC 3.2.1.1, 3.2.1.133). Catalysed by alpha-amylase: amy13A (bpr_I1087), amy13B (bpr_I0777); cyclomaltodextrinase / maltogenic alpha-amylase / neopullulanase: amy13D (bpr_I2684), amy13C (bpr_I1840).
Maltose => D-Glucose. Maltose + H2O <=> 2 D-Glucose (R00028, EC 3.2.1.20). Catalysed by alpha-glucosidase: amy13F (bpr_I0700), gh31D (bpr_I2860), amy13E (bpr_I2904), amy13G (bpr_I0729).
Maltose => D-Glucose + Amylose. Amylose + n D-Glucose <=> n Maltose (R05196, EC 2.4.1.25). Catalysed by 4-alpha-glucanotransferase: mal77A.
Dextrin => D-Glucose. Dextrin + H2O <=> D-Glucose + Dextrin (R01791, EC 3.2.1.10). Catalysed by oligo-1,6-glucosidase: treC (bpr_I0135).
Cyclomaltodextrin => Maltodextrin. Cyclomaltodextrin + H2O <=> Maltodextrin (R03122, EC 3.2.1.54). Catalysed by cyclomaltodextrinase / maltogenic alpha-amylase / neopullulanase: amy13D, amy13C.
Maltodextrin => Maltose. Maltodextrin + H2O <=> Maltose (R11262, EC 3.2.1.1, 3.2.1.133). Catalysed by alpha-amylase: amy13A, amy13B; cyclomaltodextrinase / maltogenic alpha-amylase / neopullulanase: amy13D, amy13C.
Sucrose => D-Glucose + D-Fructose. Sucrose + H2O <=> D-Fructose + D-Glucose (R00801, EC 3.2.1.10, 3.2.1.20, 3.2.1.26). Catalysed by oligo-1,6-glucosidase: treC; alpha-glucosidase: amy13F, gh31D, amy13E, amy13G; beta-fructofuranosidase: scr32A (bpr_I1703), gh32B (bpr_I1953), gh32A (bpr_I1704).
D-Fructose => D-Fructose 6-phosphate. ATP + D-Fructose <=> ADP + D-Fructose 6-phosphate (R00760, EC 2.7.1.4). Catalysed by fructokinase: bpr_I1595, bpr_I1702.
Sucrose <=> D-Fructose + D-Glucose 1-phosphate. Sucrose + Orthophosphate <=> D-Fructose + D-Glucose 1-phosphate (R00803, EC 2.4.1.7). Catalysed by sucrose phosphorylase: suc13P (bpr_I2261).
Sucrose 6-phosphate => D-Fructose + D-Glucose 6-phosphate. Sucrose 6-phosphate + H2O <=> D-Fructose + D-Glucose 6-phosphate (R03921, EC 3.2.1.26). Catalysed by beta-fructofuranosidase: scr32A, gh32B, gh32A.
Isomaltose => D-Glucose. Isomaltose + H2O <=> alpha-D-Glucose + D-Glucose (R01718, EC 3.2.1.10). Catalysed by oligo-1,6-glucosidase: treC.
beta-D-Glucoside => D-Glucose. beta-D-Glucoside + H2O <=> D-Glucose + ROH (R03527, EC 3.2.1.21). Catalysed by beta-glucosidase: bgl3E, bgl3B, bgl3C, xyl3A, bgl3D, gh3A, bgl3A; beta-glucosidase: bgl1A.

## Modules complete in this genome
Glycogen degradation, glycogen => glucose-6P (M00855)
Glycogen biosynthesis, glucose-1P => glycogen/starch (M00854)
